NADH dehydrogenase in Alkalibacter rhizosphaerae ES005

Genome GCF_017352215.1 (Clostridia); 3 of 15 orthologous groups present.

- NuoI, Formate hydrogenlyase subunit 6/NADH:ubiquinone oxidoreductase 23 kD subunit (chain I) (COG1143; EC 7.1.1.2): J0B03_RS00230 (WP_207299898.1, 74 aa), J0B03_RS00350 (WP_207299922.1, 262 aa), J0B03_RS01885 (WP_207300201.1, 596 aa), J0B03_RS03140 (WP_207300417.1, 315 aa), J0B03_RS05310 (WP_207300816.1, 81 aa), J0B03_RS06645 (WP_207298859.1, 384 aa), J0B03_RS07090 (WP_207298943.1, 56 aa)
- NuoF, NADH:ubiquinone oxidoreductase, NADH-binding 51 kD subunit (chain F) (COG1894; EC 7.1.1.2): J0B03_RS01885 (WP_207300201.1, 596 aa), J0B03_RS02970 (WP_207300387.1, 1034 aa), J0B03_RS03015 (WP_246798214.1, 584 aa)
- NuoE, NADH:ubiquinone oxidoreductase 24 kD subunit (chain E) (COG1905; EC 7.1.1.2): J0B03_RS01895 (WP_207300203.1, 159 aa), J0B03_RS02975 (WP_207300388.1, 165 aa), J0B03_RS03020 (WP_207300395.1, 177 aa)
Not found in this genome: NuoB (COG0377), NuoD (COG0649), NuoK (COG0713), NuoA (COG0838), NuoJ (COG0839), NuoC (COG0852), NuoH (COG1005), NuoN (COG1007), NuoM (COG1008), NuoL (COG1009), NuoG (COG1034), NDUFA12 (COG3761)
